Pathway: Pyrimidine metabolism - Streptomyces rectiverticillatus
KEGG pathway srk00240
Organism: Streptomyces rectiverticillatus (Prokaryotes > Bacteria > Actinomycetota > Streptomyces)
Projected from a reference pathway through KEGG orthologs, so not all of it need apply to this organism.
Class: Metabolism > Nucleotide metabolism

Pyrimidine deoxyribonucleotide biosynthesis, UDP => dTTP (module M00938, complete in this genome):
1. UDP => dUDP. dUDP + Thioredoxin disulfide + H2O <=> Thioredoxin + UDP (R02018, EC 1.17.4.1). Catalysed by ribonucleoside-diphosphate reductase alpha chain: FGW37_21895, FGW37_24400; ribonucleoside-diphosphate reductase beta chain: FGW37_21890.
2. dUDP <=> dUTP. ATP + dUDP <=> ADP + dUTP (R02331, EC 2.7.4.6). Catalysed by nucleoside-diphosphate kinase: FGW37_10950.
3. dUTP => dUMP. dUTP + H2O <=> dUMP + Diphosphate (R02100, EC 3.6.1.23). Catalysed by dUTP diphosphatase: FGW37_24675.
4. dUMP => dTMP. 5,10-Methylenetetrahydrofolate + dUMP + NADPH + H+ <=> Tetrahydrofolate + dTMP + NADP+ (R06613, EC 2.1.1.148). Catalysed by thymidylate synthase (FAD): FGW37_24120.
5. dTMP => dTDP. ATP + dTMP <=> ADP + dTDP (R02094, EC 2.7.4.9). Catalysed by dTMP kinase: FGW37_18045.
6. dTDP <=> dTTP. ATP + dTDP <=> ADP + dTTP (R02093, EC 2.7.4.6). Catalysed by nucleoside-diphosphate kinase: FGW37_10950.

Pyrimidine ribonucleotide biosynthesis, UMP => UDP/UTP,CDP/CTP (module M00052, complete in this genome):
1. UMP <=> UDP. ATP + UMP <=> ADP + UDP (R00158, EC 2.7.4.22). Catalysed by uridylate kinase: FGW37_23775.
2. UDP <=> UTP. ATP + UDP <=> ADP + UTP (R00156, EC 2.7.4.6). Catalysed by nucleoside-diphosphate kinase: FGW37_10950.
3. UTP => CTP. ATP + UTP + Ammonia <=> ADP + Orthophosphate + CTP (R00571, EC 6.3.4.2). Catalysed by CTP synthase: FGW37_07420. Alternatively: ATP + UTP + L-Glutamine + H2O <=> ADP + Orthophosphate + CTP + L-Glutamate (R00573, EC 6.3.4.2). Catalysed by CTP synthase: FGW37_07420.
4. CTP <=> CDP. ATP + CDP <=> ADP + CTP (R00570, EC 2.7.4.6). Catalysed by nucleoside-diphosphate kinase: FGW37_10950.

Deoxyribonucleotide biosynthesis, ADP/GDP/CDP/UDP => dATP/dGTP/dCTP/dUTP (module M00053, complete in this genome):
1. ADP => dADP. dADP + Thioredoxin disulfide + H2O <=> Thioredoxin + ADP (R02017, EC 1.17.4.1). Catalysed by ribonucleoside-diphosphate reductase alpha chain: FGW37_21895, FGW37_24400; ribonucleoside-diphosphate reductase beta chain: FGW37_21890.
2. dADP => dATP. ATP + dADP <=> ADP + dATP (R01137, EC 2.7.4.6). Catalysed by nucleoside-diphosphate kinase: FGW37_10950.
3. New starting compound: GDP => dGDP. dGDP + Thioredoxin disulfide + H2O <=> GDP + Thioredoxin (R02019, EC 1.17.4.1). Catalysed by ribonucleoside-diphosphate reductase alpha chain: FGW37_21895, FGW37_24400; ribonucleoside-diphosphate reductase beta chain: FGW37_21890.
4. dGDP => dGTP. ATP + dGDP <=> ADP + dGTP (R01857, EC 2.7.4.6). Catalysed by nucleoside-diphosphate kinase: FGW37_10950.
5. New starting compound: CDP => dCDP. dCDP + Thioredoxin disulfide + H2O <=> Thioredoxin + CDP (R02024, EC 1.17.4.1). Catalysed by ribonucleoside-diphosphate reductase alpha chain: FGW37_21895, FGW37_24400; ribonucleoside-diphosphate reductase beta chain: FGW37_21890.
6. dCDP <=> dCTP. ATP + dCDP <=> ADP + dCTP (R02326, EC 2.7.4.6). Catalysed by nucleoside-diphosphate kinase: FGW37_10950.
7. New starting compound: UDP => dUDP. Reaction R02018 (FGW37_21895, FGW37_24400, FGW37_21890), as in step 1 of module M00938.
8. dUDP <=> dUTP. Reaction R02331 (FGW37_10950), as in step 2 of module M00938.

De novo pyrimidine biosynthesis, glutamine (+ PRPP) => UMP (module M00051, partly present):
1. L-Glutamine => Carbamoyl phosphate. 2 ATP + L-Glutamine + HCO3- + H2O <=> 2 ADP + Orthophosphate + L-Glutamate + Carbamoyl phosphate (R00575, EC 6.3.5.5). Catalysed by carbamoyl-phosphate synthase large subunit: carB (FGW37_05915); carbamoyl-phosphate synthase small subunit: carA (FGW37_05920).
2. Carbamoyl phosphate => N-Carbamoyl-L-aspartate. Carbamoyl phosphate + L-Aspartate <=> Orthophosphate + N-Carbamoyl-L-aspartate (R01397, EC 2.1.3.2). Catalysed by aspartate carbamoyltransferase catalytic subunit: FGW37_05935.
3. N-Carbamoyl-L-aspartate <=> (S)-Dihydroorotate. (S)-Dihydroorotate + H2O <=> N-Carbamoyl-L-aspartate (R01993, EC 3.5.2.3). Catalysed by dihydroorotase: FGW37_05930.
4. (S)-Dihydroorotate <=> Orotate. (S)-Dihydroorotate + Quinone <=> Orotate + Hydroquinone (R01868, EC 1.3.5.2). Catalysed by dihydroorotate dehydrogenase: FGW37_05910.
5. Orotate + 5-Phospho-alpha-D-ribose 1-diphosphate <=> Orotidine 5'-phosphate. Orotidine 5'-phosphate + Diphosphate <=> Orotate + 5-Phospho-alpha-D-ribose 1-diphosphate (R01870, EC 2.4.2.10). Catalysed by orotate phosphoribosyltransferase: FGW37_15435.
6. Orotidine 5'-phosphate => UMP. Orotidine 5'-phosphate <=> UMP + CO2 (R00965, EC 4.1.1.23). Catalysed by orotidine-5'-phosphate decarboxylase: pyrF (FGW37_05905).

Pyrimidine degradation, uracil => beta-alanine, thymine => 3-aminoisobutanoate (module M00046, partly present):
1. Uracil <=> 5,6-Dihydrouracil. Reaction R00978 or R00977. No gene is listed for this step.
2. 5,6-Dihydrouracil <=> 3-Ureidopropionate. 5,6-Dihydrouracil + H2O <=> 3-Ureidopropionate (R02269, EC 3.5.2.2). Catalysed by dihydropyrimidinase: hydA (FGW37_26330).
3. 3-Ureidopropionate => beta-Alanine. 3-Ureidopropionate + H2O <=> beta-Alanine + CO2 + Ammonia (R00905, EC 3.5.1.6). Catalysed by beta-ureidopropionase: FGW37_26320; beta-ureidopropionase / N-carbamoyl-L-amino-acid hydrolase: FGW37_12785.
4. New starting compound: Thymine <=> (R)-5,6-Dihydrothymine. Reaction R01415 or R11026. No gene is listed for this step.
5. (R)-5,6-Dihydrothymine <=> (R)-3-Ureidoisobutyrate. (R)-5,6-Dihydrothymine + H2O <=> (R)-3-Ureidoisobutyrate (R03055, EC 3.5.2.2). Catalysed by dihydropyrimidinase: hydA.
6. (R)-3-Ureidoisobutyrate => (R)-3-Amino-2-methylpropanoate. (R)-3-Ureidoisobutyrate + H2O <=> (R)-3-Amino-2-methylpropanoate + CO2 + Ammonia (R04666, EC 3.5.1.6). Catalysed by beta-ureidopropionase: FGW37_26320; beta-ureidopropionase / N-carbamoyl-L-amino-acid hydrolase: FGW37_12785.

Further reactions:
- 3-Oxopropanoate => 3-Hydroxypropanoate. 3-Hydroxypropanoate + NADP+ <=> 3-Oxopropanoate + NADPH + H+ (R09289, EC 1.1.1.-). Catalysed by 3-hydroxypropanoate dehydrogenase: FGW37_21110.
- Uracil => UMP. UMP + Diphosphate <=> Uracil + 5-Phospho-alpha-D-ribose 1-diphosphate (R00966, EC 2.4.2.9). Catalysed by uracil phosphoribosyltransferase: FGW37_17430; pyrimidine operon attenuation protein / uracil phosphoribosyltransferase: pyrR (FGW37_05940).
- UMP => Uridine. UMP + H2O <=> Uridine + Orthophosphate (R00963, EC 3.1.3.5). Catalysed by 5'-nucleotidase: FGW37_19020; 5'-nucleotidase: FGW37_11825.
- Uracil <=> Pseudouridine 5'-phosphate. Uracil + D-Ribose 5-phosphate <=> Pseudouridine 5'-phosphate + H2O (R01055, EC 4.2.1.70). Catalysed by pseudouridylate synthase: FGW37_32145.
- dUMP => dUDP. ATP + dUMP <=> ADP + dUDP (R02098, EC 2.7.4.9). Catalysed by dTMP kinase: FGW37_18045.
- dUMP => Deoxyuridine. dUMP + H2O <=> Deoxyuridine + Orthophosphate (R02102, EC 3.1.3.5). Catalysed by 5'-nucleotidase: FGW37_19020; 5'-nucleotidase: FGW37_11825.
- Deoxyuridine => dUMP. ATP + Deoxyuridine <=> ADP + dUMP (R02099, EC 2.7.1.21). Catalysed by thymidine kinase: FGW37_24600.
- Deoxyuridine <=> Uracil. Deoxyuridine + Orthophosphate <=> Uracil + 2-Deoxy-D-ribose 1-phosphate (R02484, EC 2.4.2.4). Catalysed by thymidine phosphorylase: FGW37_20425.
- dTMP => Thymidine. dTMP + H2O <=> Thymidine + Orthophosphate (R01569, EC 3.1.3.5). Catalysed by 5'-nucleotidase: FGW37_19020; 5'-nucleotidase: FGW37_11825.
- Thymidine => dTMP. ATP + Thymidine <=> ADP + dTMP (R01567, EC 2.7.1.21). Catalysed by thymidine kinase: FGW37_24600.
- Thymidine <=> Thymine + 2-Deoxy-D-ribose 1-phosphate. Thymidine + Orthophosphate <=> Thymine + 2-Deoxy-D-ribose 1-phosphate (R01570, EC 2.4.2.4). Catalysed by thymidine phosphorylase: FGW37_20425.
- dTTP => dTMP. dTTP + H2O <=> dTMP + Diphosphate (R11323, EC 3.6.1.-). Catalysed by nucleoside triphosphate pyrophosphatase: FGW37_20605.
- UTP => UMP. UTP + H2O <=> UMP + Diphosphate (R00662, EC 3.6.1.-). Catalysed by nucleoside triphosphate pyrophosphatase: FGW37_20605.
- CTP => CMP. CTP + H2O <=> CMP + Diphosphate (R00515, EC 3.6.1.-). Catalysed by nucleoside triphosphate pyrophosphatase: FGW37_20605.
- Cytosine => Uracil. Cytosine + H2O <=> Uracil + Ammonia (R00974, EC 3.5.4.1). Catalysed by cytosine/creatinine deaminase: FGW37_14395.
- CMP => Cytidine. CMP + H2O <=> Cytidine + Orthophosphate (R00511, EC 3.1.3.5). Catalysed by 5'-nucleotidase: FGW37_19020; 5'-nucleotidase: FGW37_11825.
- CMP <=> CDP. ATP + CMP <=> ADP + CDP (R00512, EC 2.7.4.25). Catalysed by CMP/dCMP kinase: FGW37_07360.
- dCMP => Deoxycytidine. dCMP + H2O <=> Deoxycytidine + Orthophosphate (R01664, EC 3.1.3.5). Catalysed by 5'-nucleotidase: FGW37_19020; 5'-nucleotidase: FGW37_11825.
- dCMP <=> dCDP. ATP + dCMP <=> ADP + dCDP (R01665, EC 2.7.4.25). Catalysed by CMP/dCMP kinase: FGW37_07360.
- 2'-Deoxy-5-hydroxymethylcytidine-5'-diphosphate => 2'-Deoxy-5-hydroxymethylcytidine-5'-triphosphate. 2'-Deoxy-5-hydroxymethylcytidine-5'-diphosphate + ATP <=> 2'-Deoxy-5-hydroxymethylcytidine-5'-triphosphate + ADP (R00139, EC 2.7.4.6). Catalysed by nucleoside-diphosphate kinase: FGW37_10950.
- Deoxycytidine => Deoxyuridine. Deoxycytidine + H2O <=> Deoxyuridine + Ammonia (R02485, EC 3.5.4.5). Catalysed by cytidine deaminase: FGW37_20420, FGW37_28805.
- dCTP => dUTP. dCTP + H2O <=> dUTP + Ammonia (R02325, EC 3.5.4.13). Catalysed by dCTP deaminase: FGW37_15650.
- Cytidine => Uridine. Cytidine + H2O <=> Uridine + Ammonia (R01878, EC 3.5.4.5). Catalysed by cytidine deaminase: FGW37_20420, FGW37_28805.
- 5-Methylcytosine => Thymine. 5-Methylcytosine + H2O <=> Thymine + Ammonia (R01411, EC 3.5.4.1). Catalysed by cytosine/creatinine deaminase: FGW37_14395.
- 2',3'-Cyclic UMP => 3'-UMP. 2',3'-Cyclic UMP + H2O <=> 3'-UMP (R03538, EC 3.1.4.16). Catalysed by 2',3'-cyclic-nucleotide 2'-phosphodiesterase / 3'-nucleotidase: FGW37_08375.
- 3'-UMP => Uridine. 3'-UMP + H2O <=> Uridine + Orthophosphate (R01877, EC 3.1.3.6). Catalysed by 2',3'-cyclic-nucleotide 2'-phosphodiesterase / 3'-nucleotidase: FGW37_08375.
- 2',3'-Cyclic CMP => 3'-CMP. 2',3'-Cyclic CMP + H2O <=> 3'-CMP (R03929, EC 3.1.4.16). Catalysed by 2',3'-cyclic-nucleotide 2'-phosphodiesterase / 3'-nucleotidase: FGW37_08375.
- 3'-CMP => Cytidine. 3'-CMP + H2O <=> Cytidine + Orthophosphate (R02370, EC 3.1.3.6). Catalysed by 2',3'-cyclic-nucleotide 2'-phosphodiesterase / 3'-nucleotidase: FGW37_08375.

Modules complete in this genome:
- Pyrimidine ribonucleotide biosynthesis, UMP => UDP/UTP,CDP/CTP (M00052)
- Deoxyribonucleotide biosynthesis, ADP/GDP/CDP/UDP => dATP/dGTP/dCTP/dUTP (M00053)
- Pyrimidine deoxyribonucleotide biosynthesis, UDP => dTTP (M00938)
